# Cell wall organisation > cutin and suberin > export > cuticular lipid exporter (PEC1)

Organism: Lotus japonicus
Source: MapMan bin assignment (MapMan store resource 543)

Genes assigned to this bin (1):
- lotjagi4g1v0264900

Identifier: 21.9.4.3
Parent bin: Cell wall organisation > cutin and suberin > export
